A KEGG organism pathway
Organism: Treponema primitia (Prokaryotes > Bacteria > Spirochaetota > Treponema)
The steps and any description are KEGG's general ones. This genome's genes are matched to them by orthology.

[Reactions]
  UDP-N-acetyl-alpha-D-glucosamine => UDP-N-acetyl-3-(1-carboxyvinyl)-D-glucosamine. Phosphoenolpyruvate + UDP-N-acetyl-alpha-D-glucosamine <=> UDP-N-acetyl-3-(1-carboxyvinyl)-D-glucosamine + Orthophosphate (R00660, EC 2.5.1.7). Catalysed by UDP-N-acetylglucosamine 1-carboxyvinyltransferase: murA (TREPR_0072).
  UDP-N-acetyl-3-(1-carboxyvinyl)-D-glucosamine => UDP-N-acetylmuramate. UDP-N-acetylmuramate + NAD+ <=> UDP-N-acetyl-3-(1-carboxyvinyl)-D-glucosamine + NADH + H+ (R03191, EC 1.3.1.98). Catalysed by UDP-N-acetylmuramate dehydrogenase: murB (TREPR_1995).
  UDP-N-acetylmuramate => UDP-N-acetylmuramoyl-L-alanine. ATP + UDP-N-acetylmuramate + L-Alanine <=> ADP + Orthophosphate + UDP-N-acetylmuramoyl-L-alanine (R03193, EC 6.3.2.8). Catalysed by UDP-N-acetylmuramate--alanine ligase: murC (TREPR_2414).
  UDP-N-acetylmuramoyl-L-alanine => UDP-N-acetylmuramoyl-L-alanyl-D-glutamate. ATP + UDP-N-acetylmuramoyl-L-alanine + D-Glutamate <=> ADP + Orthophosphate + UDP-N-acetylmuramoyl-L-alanyl-D-glutamate (R02783, EC 6.3.2.9). Catalysed by UDP-N-acetylmuramoylalanine--D-glutamate ligase: murD (TREPR_1066).
  UDP-N-acetylmuramoyl-L-alanyl-gamma-D-glutamyl-L-lysine + D-Alanyl-D-alanine => UDPMurNAc(oyl-L-Ala-D-gamma-Glu-L-Lys-D-Ala-D-Ala). ATP + UDP-N-acetylmuramoyl-L-alanyl-gamma-D-glutamyl-L-lysine + D-Alanyl-D-alanine <=> ADP + Orthophosphate + UDPMurNAc(oyl-L-Ala-D-gamma-Glu-L-Lys-D-Ala-D-Ala) (R04573, EC 6.3.2.10). Catalysed by UDP-N-acetylmuramoyl-tripeptide--D-alanyl-D-alanine ligase: TREPR_0368.
  UDPMurNAc(oyl-L-Ala-D-gamma-Glu-L-Lys-D-Ala-D-Ala) + di-trans,poly-cis-Undecaprenyl phosphate => MurAc(oyl-L-Ala-D-gamma-Glu-L-Lys-D-Ala-D-Ala)-diphospho-undecaprenol. UDPMurNAc(oyl-L-Ala-D-gamma-Glu-L-Lys-D-Ala-D-Ala) + di-trans,poly-cis-Undecaprenyl phosphate <=> UMP + MurAc(oyl-L-Ala-D-gamma-Glu-L-Lys-D-Ala-D-Ala)-diphospho-undecaprenol (R05629, EC 2.7.8.13). Catalysed by phospho-N-acetylmuramoyl-pentapeptide-transferase: mraY (TREPR_2573).
  MurAc(oyl-L-Ala-D-gamma-Glu-L-Lys-D-Ala-D-Ala)-diphospho-undecaprenol => Undecaprenyl-diphospho-N-acetylmuramoyl-(N-acetylglucosamine)-L-alanyl-gamma-D-glutamyl-L-lysyl-D-alanyl-D-alanine. MurAc(oyl-L-Ala-D-gamma-Glu-L-Lys-D-Ala-D-Ala)-diphospho-undecaprenol + UDP-N-acetyl-alpha-D-glucosamine <=> Undecaprenyl-diphospho-N-acetylmuramoyl-(N-acetylglucosamine)-L-alanyl-gamma-D-glutamyl-L-lysyl-D-alanyl-D-alanine + UDP (R05662, EC 2.4.1.227). Catalysed by UDP-N-acetylglucosamine--N-acetylmuramyl-(pentapeptide) pyrophosphoryl-undecaprenol N-acetylglucosamine transferase: murG (TREPR_2221).
  UDP-N-acetylmuramoyl-L-alanyl-D-glutamate => UDP-N-acetylmuramoyl-L-alanyl-gamma-D-glutamyl-meso-2,6-diaminopimelate. ATP + UDP-N-acetylmuramoyl-L-alanyl-D-glutamate + meso-2,6-Diaminoheptanedioate <=> ADP + Orthophosphate + UDP-N-acetylmuramoyl-L-alanyl-gamma-D-glutamyl-meso-2,6-diaminopimelate (R02788, EC 6.3.2.13). Catalysed by UDP-N-acetylmuramoyl-L-alanyl-D-glutamate--2,6-diaminopimelate ligase: TREPR_1063.
  UDP-N-acetylmuramoyl-L-alanyl-gamma-D-glutamyl-meso-2,6-diaminopimelate + D-Alanyl-D-alanine => UDP-N-acetylmuramoyl-L-alanyl-D-glutamyl-6-carboxy-L-lysyl-D-alanyl-D-alanine. ATP + UDP-N-acetylmuramoyl-L-alanyl-gamma-D-glutamyl-meso-2,6-diaminopimelate + D-Alanyl-D-alanine <=> ADP + Orthophosphate + UDP-N-acetylmuramoyl-L-alanyl-D-glutamyl-6-carboxy-L-lysyl-D-alanyl-D-alanine (R04617, EC 6.3.2.10). Catalysed by UDP-N-acetylmuramoyl-tripeptide--D-alanyl-D-alanine ligase: TREPR_0368.
  UDP-N-acetylmuramoyl-L-alanyl-D-glutamyl-6-carboxy-L-lysyl-D-alanyl-D-alanine + di-trans,poly-cis-Undecaprenyl phosphate => Undecaprenyl-diphospho-N-acetylmuramoyl-L-alanyl-D-glutamyl-meso-2,6-diaminopimeloyl-D-alanyl-D-alanine. UDP-N-acetylmuramoyl-L-alanyl-D-glutamyl-6-carboxy-L-lysyl-D-alanyl-D-alanine + di-trans,poly-cis-Undecaprenyl phosphate <=> UMP + Undecaprenyl-diphospho-N-acetylmuramoyl-L-alanyl-D-glutamyl-meso-2,6-diaminopimeloyl-D-alanyl-D-alanine (R05630, EC 2.7.8.13). Catalysed by phospho-N-acetylmuramoyl-pentapeptide-transferase: mraY.
  Undecaprenyl-diphospho-N-acetylmuramoyl-L-alanyl-D-glutamyl-meso-2,6-diaminopimeloyl-D-alanyl-D-alanine => Undecaprenyl-diphospho-N-acetylmuramoyl-(N-acetylglucosamine)-L-alanyl-D-glutamyl-meso-2,6-diaminopimeloyl-D-alanyl-D-alanine. Undecaprenyl-diphospho-N-acetylmuramoyl-L-alanyl-D-glutamyl-meso-2,6-diaminopimeloyl-D-alanyl-D-alanine + UDP-N-acetyl-alpha-D-glucosamine <=> Undecaprenyl-diphospho-N-acetylmuramoyl-(N-acetylglucosamine)-L-alanyl-D-glutamyl-meso-2,6-diaminopimeloyl-D-alanyl-D-alanine + UDP (R05032, EC 2.4.1.227). Catalysed by UDP-N-acetylglucosamine--N-acetylmuramyl-(pentapeptide) pyrophosphoryl-undecaprenol N-acetylglucosamine transferase: murG.
  UDP-N-acetyl-3-(1-carboxyvinyl)-D-glucosamine => UDP-N-acetylmuramate. UDP-N-acetylmuramate + NADP+ <=> UDP-N-acetyl-3-(1-carboxyvinyl)-D-glucosamine + NADPH + H+ (R03192, EC 1.3.1.98). Catalysed by UDP-N-acetylmuramate dehydrogenase: murB.
  D-Alanine <=> D-Alanyl-D-alanine. ATP + 2 D-Alanine <=> ADP + Orthophosphate + D-Alanyl-D-alanine (R01150, EC 6.3.2.4). Catalysed by D-alanine-D-alanine ligase: TREPR_0367.
  trans,trans-Farnesyl diphosphate => di-trans,poly-cis-Undecaprenyl diphosphate. trans,trans-Farnesyl diphosphate + 8 Isopentenyl diphosphate <=> di-trans,poly-cis-Undecaprenyl diphosphate + 8 Diphosphate (R06447, EC 2.5.1.31). Catalysed by undecaprenyl diphosphate synthase: uppS (TREPR_2673).
  di-trans,poly-cis-Undecaprenyl diphosphate => di-trans,poly-cis-Undecaprenyl phosphate. di-trans,poly-cis-Undecaprenyl diphosphate + H2O <=> di-trans,poly-cis-Undecaprenyl phosphate + Orthophosphate (R05627, EC 3.6.1.27). Catalysed by undecaprenyl-diphosphatase: TREPR_0314.

[Other genes on the map]
  TREPR_1583: penicillin-binding protein 1A [K05366; EC 2.4.99.28, 3.4.16.4]
  pbpC (TREPR_2523): penicillin-binding protein 1C [K05367; EC 2.4.99.28]
  mrdA (TREPR_2328): penicillin-binding protein 2 [K05515; EC 3.4.16.4]
  TREPR_2209: penicillin-binding protein [K03587; EC 3.4.16.4]
  TREPR_2214: serine-type D-Ala-D-Ala carboxypeptidase DacC [K07258; EC 3.4.16.4]
  TREPR_1572: carboxypeptidase [K07260; EC 3.4.17.14]

Name of this pathway: Peptidoglycan biosynthesis - Treponema primitia
KEGG pathway tpi00550
Class: Metabolism > Glycan biosynthesis and metabolism
